Glycolysis in Qipengyuania atrilutea

Class: Carbohydrate degradation. Proteins placed by automatic annotation (unreviewed entries).

Sub-pathway: D-glyceraldehyde 3-phosphate and glycerone phosphate from D-glucose
Step 2 of 4: glucose-6-phosphate isomerase (EC 5.3.1.9). Genes: pgi (HUV48_03775, A0A850H0H4)
  alpha-D-glucose 6-phosphate = beta-D-fructose 6-phosphate [RHEA:11816]

Sub-pathway: D-glyceraldehyde 3-phosphate from glycerone phosphate
Step 1 of 1: triose-phosphate isomerase (EC 5.3.1.1). Genes: tpiA (HUV48_02370, A0A850GWF3)
  D-glyceraldehyde 3-phosphate = dihydroxyacetone phosphate [RHEA:18585]

Sub-pathway: pyruvate from D-glyceraldehyde 3-phosphate
Step 2 of 5: phosphoglycerate kinase (EC 2.7.2.3). Genes: pgk (HUV48_04045, A0A850GXA4)
  (2R)-3-phosphoglycerate + ATP = (2R)-3-phospho-glyceroyl phosphate + ADP [RHEA:14801]
Step 3 of 5: phosphoglycerate mutase (2,3-diphosphoglycerate-dependent) (EC 5.4.2.11); phosphoglycerate mutase (2,3-diphosphoglycerate-independent) (EC 5.4.2.12). Genes: gpmA (HUV48_08910, A0A850HDA6)
  (2R)-2-phosphoglycerate = (2R)-3-phosphoglycerate [RHEA:15901]
Step 4 of 5: phosphopyruvate hydratase (EC 4.2.1.11). Genes: eno (HUV48_01795, A0A850H9J7)
  (2R)-2-phosphoglycerate = phosphoenolpyruvate + H2O [RHEA:10164]
Step 5 of 5: pyruvate kinase (EC 2.7.1.40). Genes: pyk (HUV48_09525, A0A850H5Y5)
  pyruvate + ATP = phosphoenolpyruvate + ADP + H(+) [RHEA:18157]

Not placed at a step:
Other members. Genes: HUV48_04040 (A0A850H0Y6)
